RNA processing > messenger ribonucleoparticle (mRNP) export > TREX/THO mRNP trafficking complex > mRNA export adaptor activities
Carpinus fangiana, MapMan bin assignment (PLAZA 5.0)

Identifier: 16.10.1.2
Parent bin: RNA processing > messenger ribonucleoparticle (mRNP) export > TREX/THO mRNP trafficking complex
Child terms with annotated genes: RNA processing > messenger ribonucleoparticle (mRNP) export > TREX/THO mRNP trafficking complex > mRNA export adaptor activities > mRNA-binding adaptor (ALY/Tho4) (3); RNA processing > messenger ribonucleoparticle (mRNP) export > TREX/THO mRNP trafficking complex > mRNA export adaptor activities > UAP56-associated factor (UIEF) (1)

RNA processing > messenger ribonucleoparticle (mRNP) export > TREX/THO mRNP trafficking complex > mRNA export adaptor activities > mRNA-binding adaptor (ALY/Tho4) (3):
Cfa001506 Cfa007813 Cfa011463

RNA processing > messenger ribonucleoparticle (mRNP) export > TREX/THO mRNP trafficking complex > mRNA export adaptor activities > UAP56-associated factor (UIEF) (1):
Cfa011998
